Organism: Adineta steineri. Proteins placed by automatic annotation (unreviewed entries).

Sub-pathway: 5-amino-1-(5-phospho-D-ribosyl)imidazole-4-carboxamide from 5-amino-1-(5-phospho-D-ribosyl)imidazole-4-carboxylate
Step 2 of 2: adenylosuccinate lyase (EC 4.3.2.2). Genes: QVE165_LOCUS8726 (A0A813Y9I7)
  N(6)-(1,2-dicarboxyethyl)-AMP = fumarate + AMP [RHEA:16853]
  (2S)-2-[5-amino-1-(5-phospho-beta-D-ribosyl)imidazole-4-carboxamido]succinate = 5-amino-1-(5-phospho-beta-D-ribosyl)imidazole-4-carboxamide + fumarate [RHEA:23920]
Step 2 of 2: adenylosuccinate lyase (EC 4.3.2.2). Genes: QVE165_LOCUS8539 (A0A813YFJ6)
  (2S)-2-[5-amino-1-(5-phospho-beta-D-ribosyl)imidazole-4-carboxamido]succinate = 5-amino-1-(5-phospho-beta-D-ribosyl)imidazole-4-carboxamide + fumarate [RHEA:23920]
  N(6)-(1,2-dicarboxyethyl)-AMP = fumarate + AMP [RHEA:16853]

Not placed at a step:
Other members. Genes: QVE165_LOCUS6066 (A0A813X7R5), QVE165_LOCUS11056 (A0A814BIQ1), QVE165_LOCUS30023 (A0A815C459), QVE165_LOCUS40853 (A0A816BAQ6)

Pathway: IMP biosynthesis via de novo pathway (purine metabolism) in Adineta steineri.
